Aromatic Compounds Degradation, B Ketoadipate pathway in Glycomyces harbinensis CGMCC 4 3516
Subsystem of EMBL GEMs Glycomyces harbinensis CGMCC 4 3516, a genome-scale metabolic model of Glycomyces harbinensis CGMCC 4 3516. It holds 7 reactions and 7 genes.
The model file names no subsystems; reactions are grouped by the subsystem or pathway that their identifiers have in BiGG, VMH, KEGG or MetaCyc, so a group may be only a fragment of its pathway.

1. 4 hydroxybenzoate NADPHoxygen oxidoreductase  3 hydroxylating, EC 1.14.13.33
   4-Hydroxybenzoate + H+ + Nicotinamide adenine dinucleotide phosphate - reduced + O2 -> H2O + Nicotinamide adenine dinucleotide phosphate + 3,4-Dihydroxybenzoate  (cytosol)
   Genes: WP_091030341.1

2. Protocatechuate 3 4 dioxygenase, EC 1.13.11.3
   O2 + 3,4-Dihydroxybenzoate -> 2 H+ + Cis,cis-Butadiene-1,2,4-tricarboxylate  (cytosol)
   Genes: WP_091033657.1 and WP_091033661.1

3. MUCCY kt, EC 5.5.1.2
   H+ + Cis,cis-Butadiene-1,2,4-tricarboxylate -> 4-Carboxymuconolactone  (cytosol)
   Genes: WP_091033666.1

4. 4CMLCL kt, EC 4.1.1.44
   H+ + 4-Carboxymuconolactone -> CO2 + 5-Oxo-4,5-dihydrofuran-2-acetate  (cytosol)
   Genes: WP_091033676.1

5. 3-oxoadipate enol-lactone hydrolase, EC 3.1.1.24
   H2O + 5-Oxo-4,5-dihydrofuran-2-acetate -> H+ + 3-Oxoadipate  (cytosol)
   Genes: WP_091033671.1

6. 3-oxoadipate CoA-transferase, EC 2.8.3.6
   Succinyl-CoA + 3-Oxoadipate -> 3-Oxoadipyl-CoA + Succinate  (cytosol)

7. Dehydroshikimate dehydratase, EC 4.2.1.118
   3-Dehydroshikimate -> H2O + 3,4-Dihydroxybenzoate  (cytosol)
   Genes: WP_091027434.1

Genes: WP_091033676.1, WP_091030341.1, WP_091027434.1, WP_091033666.1, WP_091033671.1, WP_091033657.1, WP_091033661.1